alpha-Linolenic acid metabolism - Macaca fascicularis (crab-eating macaque)
KEGG pathway mcf00592
Organism: Macaca fascicularis (crab-eating macaque) (Eukaryotes > Animals > Mammals > Primates)
Genes are placed on KEGG's reference pathway by orthology. The organism may not use every step.
Class: Metabolism > Lipid metabolism

Reactions:
* OPC8-CoA => trans-2-Enoyl-OPC8-CoA. OPC8-CoA + FAD <=> trans-2-Enoyl-OPC8-CoA + FADH2 (R07888, EC 1.3.3.6). Catalysed by acyl-CoA oxidase: ACOX3 (102131652), ACOX1 (102145989).
* 3-Oxo-OPC8-CoA => OPC6-CoA. OPC6-CoA + Acetyl-CoA <=> CoA + 3-Oxo-OPC8-CoA (R07891, EC 2.3.1.16). Catalysed by acetyl-CoA acyltransferase 1: ACAA1 (102143849).
* OPC6-CoA => trans-2-Enoyl-OPC6-CoA. OPC6-CoA + FAD <=> trans-2-Enoyl-OPC6-CoA + FADH2 (R07892, EC 1.3.3.6). Catalysed by acyl-CoA oxidase: ACOX3, ACOX1.
* 3-Oxo-OPC6-CoA => OPC4-CoA. OPC4-CoA + Acetyl-CoA <=> CoA + 3-Oxo-OPC6-CoA (R07895, EC 2.3.1.16). Catalysed by acetyl-CoA acyltransferase 1: ACAA1.
* OPC4-CoA => trans-2-Enoyl-OPC4-CoA. OPC4-CoA + FAD <=> trans-2-Enoyl-OPC4-CoA + FADH2 (R07896, EC 1.3.3.6). Catalysed by acyl-CoA oxidase: ACOX3, ACOX1.
* 3-Oxo-OPC4-CoA => (+)-7-Isojasmonic acid CoA. (+)-7-Isojasmonic acid CoA + Acetyl-CoA <=> CoA + 3-Oxo-OPC4-CoA (R07899, EC 2.3.1.16). Catalysed by acetyl-CoA acyltransferase 1: ACAA1.
* (9Z,12Z,15Z)-Octadecatrienoic acid => Stearidonic acid. (9Z,12Z,15Z)-Octadecatrienoic acid + Reduced acceptor + Oxygen <=> Stearidonic acid + Acceptor + 2 H2O (R07861, EC 1.14.19.-). Catalysed by acyl-CoA 6-desaturase (Delta-6 desaturase): FADS2 (101926688).
* Phosphatidylcholine => (9Z,12Z,15Z)-Octadecatrienoic acid. Phosphatidylcholine + H2O <=> 1-Acyl-sn-glycero-3-phosphocholine + (9Z,12Z,15Z)-Octadecatrienoic acid (R07859, EC 3.1.1.4). Catalysed by secretory phospholipase A2: PLA2G12A (102118348), 102120351, PLA2G2C (102130154), PLA2G12B (102131194), PLA2G2F (102131708), PLA2G2D (102132091), PLA2G5 (102132454), 102133993, PLA2G1B (102139488), PLA2G3 (102140858), 123572971; phospholipase B1, membrane-associated: PLB1 (102133956); cytosolic phospholipase A2: 102142596, 102143026, PLA2G4A (102143695), PLA2G4E (102143812), PLA2G4D (102144463), PLA2G4F (102146081); calcium-independent phospholipase A2: PLA2G6 (101926332); HRAS-like suppressor 3: PLAAT3 (102116906), PLAAT2 (123566748).
* Phosphatidylcholine => (9Z,12Z,15Z)-Octadecatrienoic acid. Phosphatidylcholine + H2O <=> 2-Acyl-sn-glycero-3-phosphocholine + (9Z,12Z,15Z)-Octadecatrienoic acid (R07860, EC 3.1.1.32). Catalysed by HRAS-like suppressor 3: PLAAT3, PLAAT2.
